Mureine biosynthesis in Thermodesulfobium narugense DSM 14796

Genome GCF_000212395.1 (Clostridia); 11 of 11 orthologous groups present.

- MurA, UDP-N-acetylglucosamine enolpyruvyl transferase (COG0766; EC 2.5.1.7): THENA_RS03025 (WP_041437914.1, 415 aa)
- MurB, UDP-N-acetylmuramate dehydrogenase (COG0812; 1.3.1.98): THENA_RS03365 (WP_013756029.1, 295 aa)
- MurC, UDP-N-acetylmuramate-alanine ligase (COG0773; EC 6.3.2.8): THENA_RS03360 (WP_013756028.1, 478 aa)
- MurD, UDP-N-acetylmuramoylalanine-D-glutamate ligase (COG0771; EC 6.3.2.9): THENA_RS03345 (WP_013756025.1, 464 aa)
- MurE, UDP-N-acetylmuramyl tripeptide synthase (COG0769; EC 6.3.2.13): THENA_RS03330 (WP_013756022.1, 487 aa)
- MurF, UDP-N-acetylmuramyl pentapeptide synthase (COG0770; EC 6.3.2.10): THENA_RS03335 (WP_013756023.1, 477 aa)
- Rfe, UDP-N-acetylmuramyl pentapeptide phosphotransferase/UDP-N-acetylglucosamine-1-phosphate transferase (COG0472; EC 2.7.8.13): THENA_RS02970 (WP_169309409.1, 335 aa), THENA_RS03340 (WP_013756024.1, 313 aa)
- MurG, UDP-N-acetylglucosamine:LPS N-acetylglucosamine transferase (COG0707; EC 2.4.1.227): THENA_RS03355 (WP_013756027.1, 360 aa)
- MurI, Glutamate racemase (COG0796; EC 5.1.1.3): THENA_RS06020 (WP_013756516.1, 277 aa)
- DdlA, D-alanine-D-alanine ligase (COG1181; EC 6.3.2.4): THENA_RS03370 (WP_013756030.1, 308 aa)
- Alr, Alanine racemase (COG0787; EC 5.1.1.1): THENA_RS01210 (WP_013755618.1, 352 aa)
